EMBL GEMs Lactobacillus farraginis DSM 18382 JCM 14108: Methylglyoxal Metabolism
Organism: Lactobacillus farraginis DSM 18382 JCM 14108
4 reactions and 6 genes.
The model file names no subsystems; reactions are grouped by the subsystem or pathway that their identifiers have in BiGG, VMH, KEGG or MetaCyc, so a group may be only a fragment of its pathway.

- Dihydroxyacetone phosphate → Methylglyoxal + Phosphate in the cytosol. Methylglyoxal synthase (EC 4.2.3.3), encoded by WP_035180616.1 (can also be spontaneous).
- H+ + Methylglyoxal + NADPH → Acetol + NADP+ in the cytosol. Aldose reductase (methylglyoxal) (EC 1.1.1.-), encoded by WP_035178676.1 or WP_035180116.1 or WP_035181423.1.
- H+ + Methylglyoxal + NADH → D-Lactaldehyde + NAD+ in the cytosol. D-Lactaldehyde:NAD+ 1-oxidoreductase (EC 1.1.1.79), encoded by WP_035180919.1.
- H+ + Methylglyoxal + NADPH → L-Lactaldehyde + NADP+ in the cytosol. L-Lactaldehyde:NADP+ 1-oxidoreductase (EC 1.2.1.49), encoded by WP_035178425.1.